D-tagatose 6-phosphate degradation in Phocoenobacter uteri

Class: Carbohydrate metabolism. Proteins placed by automatic annotation (unreviewed entries).

Other members. Genes: kbaZ (NCTC12872_01178, A0A379CAL1)
